Pathway: Polyketide sugar unit biosynthesis - Rhodococcus coprophilus
KEGG pathway rcr00523
Organism: Rhodococcus coprophilus (Prokaryotes > Bacteria > Actinomycetota > Rhodococcus)
Derived from the reference map by orthology, which does not show that the pathway is active here.
Class: Metabolism > Metabolism of terpenoids and polyketides

## dTDP-L-Rha biosynthesis, Glc-1P => dTDP-L-Rha (module M00793, complete in this genome)
1) D-Glucose 1-phosphate => dTDP-glucose. dTTP + D-Glucose 1-phosphate <=> Diphosphate + dTDP-glucose (R02328, EC 2.7.7.24). Catalysed by glucose-1-phosphate thymidylyltransferase: rmlA (NCTC10994_02447).
2) dTDP-glucose => dTDP-4-oxo-6-deoxy-D-glucose. dTDP-glucose <=> dTDP-4-oxo-6-deoxy-D-glucose + H2O (R06513, EC 4.2.1.46). Catalysed by dTDP-glucose 4,6-dehydratase: rmlB (NCTC10994_02446).
3) dTDP-4-oxo-6-deoxy-D-glucose <=> dTDP-4-dehydro-beta-L-rhamnose (R06514, EC 5.1.3.13). Catalysed by dTDP-4-dehydrorhamnose 3,5-epimerase: rmlC (NCTC10994_02448), rfbC (NCTC10994_02482).
4) dTDP-4-dehydro-beta-L-rhamnose => dTDP-L-rhamnose. dTDP-L-rhamnose + NADP+ <=> dTDP-4-dehydro-beta-L-rhamnose + NADPH + H+ (R02777, EC 1.1.1.133). Catalysed by dTDP-4-dehydrorhamnose reductase: rmlD (NCTC10994_03900).

## Modules complete in this genome
  dTDP-L-Rha biosynthesis, Glc-1P => dTDP-L-Rha (M00793)
